Clusters of the STRING functional association network
Organism: Actinomadura madurae

Quinone binding, and Peptidase M16, N-terminal: SFN11542.1 (Predicted Zn-dependent peptidase); SFN19185.1 (Menaquinol-cytochrome c reductase cytochrome b subunit precursor); SFN19296.1 (NADH:ubiquinone oxidoreductase, NADH-binding subunit (chain F)); SFN06084.1 (NADH-quinone oxidoreductase subunit A); SFN06133.1 (NADH dehydrogenase subunit H); SFN06159.1 (NADH:ubiquinone oxidoreductase subunit 6 (chain J)); nuoK (NAD(P)H-quinone oxidoreductase subunit 4L); SFN06215.1 (NADH:ubiquinone oxidoreductase subunit 5 (chain L)/Multisubunit Na+/H+); SFN06238.1 (NADH dehydrogenase subunit M); nuoN (NADH-quinone oxidoreductase subunit N); SFN27741.1 (Cytochrome c oxidase subunit 1); SFN77515.1 (Uncharacterized conserved protein YbjT, contains NAD(P)-binding and DU); nuoN-2 (NADH dehydrogenase subunit N); SFO10387.1 (NADH dehydrogenase subunit M); SFO10415.1 (NADH dehydrogenase subunit L); nuoK-2 (NADH dehydrogenase subunit K); SFO10473.1 (NADH-quinone oxidoreductase subunit J); nuoI (NADH dehydrogenase subunit I); nuoH (NADH-quinone oxidoreductase subunit H); SFO10560.1 (NADH dehydrogenase subunit G); SFO10594.1 (NADH dehydrogenase subunit F); SFO10628.1 (NADH dehydrogenase subunit E); nuoD (NADH dehydrogenase subunit D); nuoC (NADH dehydrogenase subunit C); nuoB (NADH dehydrogenase subunit B); nuoA (NADH dehydrogenase subunit A); nuoD-2 (NADH dehydrogenase subunit D); nuoN-3 (NADH-quinone oxidoreductase subunit N); SFO09201.1 (NADH-quinone oxidoreductase subunit M); SFO09231.1 (NADH dehydrogenase subunit L); nuoK-3 (NADH-quinone oxidoreductase subunit K); SFO09288.1 (NADH-quinone oxidoreductase subunit J); nuoI-2 (NADH-quinone oxidoreductase subunit I); nuoH-2 (NADH dehydrogenase subunit H); SFO09400.1 (NADH-quinone oxidoreductase subunit C); nuoB-2 (NADH-quinone oxidoreductase, B subunit); SFO09465.1 (NADH-quinone oxidoreductase subunit A); SFO49382.1 (2Fe-2S iron-sulfur cluster binding domain-containing protein); SFO57765.1 (Menaquinol-cytochrome c reductase cytochrome b subunit precursor); SFO68403.1 (Uncharacterized conserved protein YbjT, contains NAD(P)-binding and DU); SFP17371.1 (Uncharacterized conserved protein YbjT, contains NAD(P)-binding and DU); SFP55405.1 (Predicted Zn-dependent peptidase); SFP55444.1 (Predicted Zn-dependent peptidase); SFP67763.1 (2Fe-2S iron-sulfur cluster binding domain-containing protein); SFQ12948.1 (Cytochrome c oxidase subunit 1); SFQ37458.1 (Uncharacterized conserved protein YbjT, contains NAD(P)-binding and DU); SFQ48341.1 (Uncharacterized conserved protein YbjT, contains NAD(P)-binding and DU)
Quinone binding: SFN11542.1 (Predicted Zn-dependent peptidase); SFN19185.1 (Menaquinol-cytochrome c reductase cytochrome b subunit precursor); SFN19296.1 (NADH:ubiquinone oxidoreductase, NADH-binding subunit (chain F)); SFN06084.1 (NADH-quinone oxidoreductase subunit A); SFN06133.1 (NADH dehydrogenase subunit H); SFN06159.1 (NADH:ubiquinone oxidoreductase subunit 6 (chain J)); nuoK (NAD(P)H-quinone oxidoreductase subunit 4L); SFN06215.1 (NADH:ubiquinone oxidoreductase subunit 5 (chain L)/Multisubunit Na+/H+); SFN06238.1 (NADH dehydrogenase subunit M); nuoN (NADH-quinone oxidoreductase subunit N); SFN27741.1 (Cytochrome c oxidase subunit 1); nuoN-2 (NADH dehydrogenase subunit N); SFO10387.1 (NADH dehydrogenase subunit M); SFO10415.1 (NADH dehydrogenase subunit L); nuoK-2 (NADH dehydrogenase subunit K); SFO10473.1 (NADH-quinone oxidoreductase subunit J); nuoI (NADH dehydrogenase subunit I); nuoH (NADH-quinone oxidoreductase subunit H); SFO10560.1 (NADH dehydrogenase subunit G); SFO10594.1 (NADH dehydrogenase subunit F); SFO10628.1 (NADH dehydrogenase subunit E); nuoD (NADH dehydrogenase subunit D); nuoC (NADH dehydrogenase subunit C); nuoB (NADH dehydrogenase subunit B); nuoA (NADH dehydrogenase subunit A); nuoD-2 (NADH dehydrogenase subunit D); nuoN-3 (NADH-quinone oxidoreductase subunit N); SFO09201.1 (NADH-quinone oxidoreductase subunit M); SFO09231.1 (NADH dehydrogenase subunit L); nuoK-3 (NADH-quinone oxidoreductase subunit K); SFO09288.1 (NADH-quinone oxidoreductase subunit J); nuoI-2 (NADH-quinone oxidoreductase subunit I); nuoH-2 (NADH dehydrogenase subunit H); SFO09400.1 (NADH-quinone oxidoreductase subunit C); nuoB-2 (NADH-quinone oxidoreductase, B subunit); SFO09465.1 (NADH-quinone oxidoreductase subunit A); SFO49382.1 (2Fe-2S iron-sulfur cluster binding domain-containing protein); SFO57765.1 (Menaquinol-cytochrome c reductase cytochrome b subunit precursor); SFP55405.1 (Predicted Zn-dependent peptidase); SFP55444.1 (Predicted Zn-dependent peptidase); SFP67763.1 (2Fe-2S iron-sulfur cluster binding domain-containing protein); SFQ12948.1 (Cytochrome c oxidase subunit 1)
Quinone binding: SFN19296.1 (NADH:ubiquinone oxidoreductase, NADH-binding subunit (chain F)); SFN06084.1 (NADH-quinone oxidoreductase subunit A); SFN06133.1 (NADH dehydrogenase subunit H); SFN06159.1 (NADH:ubiquinone oxidoreductase subunit 6 (chain J)); nuoK (NAD(P)H-quinone oxidoreductase subunit 4L); SFN06215.1 (NADH:ubiquinone oxidoreductase subunit 5 (chain L)/Multisubunit Na+/H+); SFN06238.1 (NADH dehydrogenase subunit M); nuoN (NADH-quinone oxidoreductase subunit N); nuoN-2 (NADH dehydrogenase subunit N); SFO10387.1 (NADH dehydrogenase subunit M); SFO10415.1 (NADH dehydrogenase subunit L); nuoK-2 (NADH dehydrogenase subunit K); SFO10473.1 (NADH-quinone oxidoreductase subunit J); nuoI (NADH dehydrogenase subunit I); nuoH (NADH-quinone oxidoreductase subunit H); SFO10560.1 (NADH dehydrogenase subunit G); SFO10594.1 (NADH dehydrogenase subunit F); SFO10628.1 (NADH dehydrogenase subunit E); nuoD (NADH dehydrogenase subunit D); nuoC (NADH dehydrogenase subunit C); nuoB (NADH dehydrogenase subunit B); nuoA (NADH dehydrogenase subunit A); nuoD-2 (NADH dehydrogenase subunit D); nuoN-3 (NADH-quinone oxidoreductase subunit N); SFO09201.1 (NADH-quinone oxidoreductase subunit M); SFO09231.1 (NADH dehydrogenase subunit L); nuoK-3 (NADH-quinone oxidoreductase subunit K); SFO09288.1 (NADH-quinone oxidoreductase subunit J); nuoI-2 (NADH-quinone oxidoreductase subunit I); nuoH-2 (NADH dehydrogenase subunit H); SFO09400.1 (NADH-quinone oxidoreductase subunit C); nuoB-2 (NADH-quinone oxidoreductase, B subunit); SFO09465.1 (NADH-quinone oxidoreductase subunit A); SFO49382.1 (2Fe-2S iron-sulfur cluster binding domain-containing protein); SFP67763.1 (2Fe-2S iron-sulfur cluster binding domain-containing protein)
Quinone binding: SFN19296.1 (NADH:ubiquinone oxidoreductase, NADH-binding subunit (chain F)); SFN06084.1 (NADH-quinone oxidoreductase subunit A); SFN06133.1 (NADH dehydrogenase subunit H); nuoN-2 (NADH dehydrogenase subunit N); nuoK-2 (NADH dehydrogenase subunit K); SFO10473.1 (NADH-quinone oxidoreductase subunit J); SFO10628.1 (NADH dehydrogenase subunit E); nuoD (NADH dehydrogenase subunit D); nuoC (NADH dehydrogenase subunit C); nuoB (NADH dehydrogenase subunit B); nuoN-3 (NADH-quinone oxidoreductase subunit N); SFO09201.1 (NADH-quinone oxidoreductase subunit M); SFO09231.1 (NADH dehydrogenase subunit L); nuoK-3 (NADH-quinone oxidoreductase subunit K); SFO09288.1 (NADH-quinone oxidoreductase subunit J); nuoI-2 (NADH-quinone oxidoreductase subunit I); nuoH-2 (NADH dehydrogenase subunit H); SFO09400.1 (NADH-quinone oxidoreductase subunit C); nuoB-2 (NADH-quinone oxidoreductase, B subunit); SFO09465.1 (NADH-quinone oxidoreductase subunit A); SFO49382.1 (2Fe-2S iron-sulfur cluster binding domain-containing protein); SFP67763.1 (2Fe-2S iron-sulfur cluster binding domain-containing protein)
Quinone: SFN06084.1 (NADH-quinone oxidoreductase subunit A); SFN06133.1 (NADH dehydrogenase subunit H); nuoN-2 (NADH dehydrogenase subunit N); nuoK-2 (NADH dehydrogenase subunit K); SFO10473.1 (NADH-quinone oxidoreductase subunit J); nuoD (NADH dehydrogenase subunit D); nuoC (NADH dehydrogenase subunit C); nuoB (NADH dehydrogenase subunit B)
NADH dehydrogenase (quinone) activity: nuoN-3 (NADH-quinone oxidoreductase subunit N); SFO09201.1 (NADH-quinone oxidoreductase subunit M); SFO09231.1 (NADH dehydrogenase subunit L); nuoK-3 (NADH-quinone oxidoreductase subunit K); SFO09288.1 (NADH-quinone oxidoreductase subunit J); nuoI-2 (NADH-quinone oxidoreductase subunit I); nuoH-2 (NADH dehydrogenase subunit H); SFO09400.1 (NADH-quinone oxidoreductase subunit C); nuoB-2 (NADH-quinone oxidoreductase, B subunit); SFO09465.1 (NADH-quinone oxidoreductase subunit A); SFP67763.1 (2Fe-2S iron-sulfur cluster binding domain-containing protein)
NADH dehydrogenase (quinone) activity: SFO09201.1 (NADH-quinone oxidoreductase subunit M); nuoK-3 (NADH-quinone oxidoreductase subunit K); SFO09288.1 (NADH-quinone oxidoreductase subunit J); nuoI-2 (NADH-quinone oxidoreductase subunit I); SFO09400.1 (NADH-quinone oxidoreductase subunit C); nuoB-2 (NADH-quinone oxidoreductase, B subunit)
Quinone, and Electron transport coupled proton transport: SFN06159.1 (NADH:ubiquinone oxidoreductase subunit 6 (chain J)); nuoK (NAD(P)H-quinone oxidoreductase subunit 4L); SFN06215.1 (NADH:ubiquinone oxidoreductase subunit 5 (chain L)/Multisubunit Na+/H+); SFN06238.1 (NADH dehydrogenase subunit M); nuoN (NADH-quinone oxidoreductase subunit N); SFO10387.1 (NADH dehydrogenase subunit M); SFO10415.1 (NADH dehydrogenase subunit L); nuoI (NADH dehydrogenase subunit I); nuoH (NADH-quinone oxidoreductase subunit H); SFO10560.1 (NADH dehydrogenase subunit G); SFO10594.1 (NADH dehydrogenase subunit F); nuoA (NADH dehydrogenase subunit A); nuoD-2 (NADH dehydrogenase subunit D)
Plasma membrane respirasome, and NADH-quinone oxidoreductase, chain I: SFO10387.1 (NADH dehydrogenase subunit M); SFO10415.1 (NADH dehydrogenase subunit L); nuoI (NADH dehydrogenase subunit I); SFO10560.1 (NADH dehydrogenase subunit G); SFO10594.1 (NADH dehydrogenase subunit F); nuoA (NADH dehydrogenase subunit A)
ATP synthesis coupled electron transport: SFN06159.1 (NADH:ubiquinone oxidoreductase subunit 6 (chain J)); nuoK (NAD(P)H-quinone oxidoreductase subunit 4L); SFN06215.1 (NADH:ubiquinone oxidoreductase subunit 5 (chain L)/Multisubunit Na+/H+); SFN06238.1 (NADH dehydrogenase subunit M); nuoN (NADH-quinone oxidoreductase subunit N)
Cytochrome-c oxidase activity, and Ubiquinol-cytochrome-c reductase activity: SFN18666.1 (Cytochrome c oxidase subunit 2); SFN18687.1 (Cytochrome c oxidase subunit 1); SFN18711.1 (Cytochrome c oxidase subunit IV); SFN19121.1 (Cytochrome c oxidase subunit 3); SFN19142.1 (Menaquinol-cytochrome c reductase cytochrome c1 subunit precursor); SFN19162.1 (Menaquinol-cytochrome c reductase iron-sulfur subunit precursor); SFN27771.1 (Menaquinol-cytochrome c reductase cytochrome b subunit precursor); SFN45124.1 (Right handed beta helix region); SFO23163.1 (Menaquinol-cytochrome c reductase cytochrome b subunit precursor); SFP74338.1 (Hypothetical protein); SFQ21271.1 (Protein of unknown function)
Cytochrome-c oxidase activity, and Rieske iron-sulphur protein: SFN18666.1 (Cytochrome c oxidase subunit 2); SFN18687.1 (Cytochrome c oxidase subunit 1); SFN18711.1 (Cytochrome c oxidase subunit IV); SFN19121.1 (Cytochrome c oxidase subunit 3); SFN19162.1 (Menaquinol-cytochrome c reductase iron-sulfur subunit precursor); SFO23163.1 (Menaquinol-cytochrome c reductase cytochrome b subunit precursor)
Cytochrome complex, and ABC transporter, CydDC cysteine exporter (CydDC-E) family, permease/ATP-binding protein CydD: SFO76494.1 (Cytochrome d ubiquinol oxidase subunit I); SFO76517.1 (Cytochrome bd-I ubiquinol oxidase subunit 2 apoprotein); SFO76539.1 (ATP-binding cassette, subfamily C, CydD); SFO76566.1 (ATP-binding cassette, subfamily C, CydC); SFQ25614.1 (Cytochrome bd-I ubiquinol oxidase subunit 2 apoprotein); SFQ25636.1 (Cytochrome d ubiquinol oxidase subunit I)
Mixed, incl. Proton-conducting membrane transporter, and Glucose catabolic process: SFN15953.1 (Multisubunit sodium/proton antiporter, MrpA subunit /multisubunit sodi); SFN15976.1 (Multisubunit sodium/proton antiporter, MrpC subunit); SFN16004.1 (Multisubunit sodium/proton antiporter, MrpD subunit); SFN16026.1 (Multisubunit sodium/proton antiporter, MrpE subunit); SFN16048.1 (Multisubunit sodium/proton antiporter, MrpF subunit); SFN16071.1 (Multisubunit sodium/proton antiporter, MrpG subunit); SFO76888.1 (Multicomponent Na+:H+ antiporter subunit F); SFO76940.1 (Uncharacterized MnhB-related membrane protein); SFO76961.1 (Multisubunit sodium/proton antiporter, MrpB subunit); SFO76986.1 (Multicomponent Na+:H+ antiporter subunit C); SFO77008.1 (Multisubunit sodium/proton antiporter, MrpD subunit); SFP17732.1 (Ni,Fe-hydrogenase III large subunit); SFP17767.1 (Hydrogenase-4 component F); SFP17806.1 (Hydrogenase-4 component E); SFP17834.1 (Formate hydrogenlyase subunit 4); SFP17870.1 (Formate hydrogenlyase subunit 3/Multisubunit Na+/H+ antiporter, MnhD s); SFP17909.1 (Ni,Fe-hydrogenase III small subunit)
Mixed, incl. MrpA C-terminal/MbhD, and Na(+)/H(+) antiporter subunit F-like: SFN15953.1 (Multisubunit sodium/proton antiporter, MrpA subunit /multisubunit sodi); SFN15976.1 (Multisubunit sodium/proton antiporter, MrpC subunit); SFN16004.1 (Multisubunit sodium/proton antiporter, MrpD subunit); SFN16026.1 (Multisubunit sodium/proton antiporter, MrpE subunit); SFN16048.1 (Multisubunit sodium/proton antiporter, MrpF subunit); SFN16071.1 (Multisubunit sodium/proton antiporter, MrpG subunit); SFO76888.1 (Multicomponent Na+:H+ antiporter subunit F); SFO76940.1 (Uncharacterized MnhB-related membrane protein); SFO76961.1 (Multisubunit sodium/proton antiporter, MrpB subunit); SFO76986.1 (Multicomponent Na+:H+ antiporter subunit C); SFO77008.1 (Multisubunit sodium/proton antiporter, MrpD subunit)
Mixed, incl. MrpA C-terminal/MbhD, and Na+/H+ antiporter subunit: SFN15953.1 (Multisubunit sodium/proton antiporter, MrpA subunit /multisubunit sodi); SFN15976.1 (Multisubunit sodium/proton antiporter, MrpC subunit); SFN16004.1 (Multisubunit sodium/proton antiporter, MrpD subunit); SFN16026.1 (Multisubunit sodium/proton antiporter, MrpE subunit); SFN16071.1 (Multisubunit sodium/proton antiporter, MrpG subunit)
Mixed, incl. MrpA C-terminal/MbhD, and Na(+)/H(+) antiporter subunit F-like: SFO76888.1 (Multicomponent Na+:H+ antiporter subunit F); SFO76940.1 (Uncharacterized MnhB-related membrane protein); SFO76961.1 (Multisubunit sodium/proton antiporter, MrpB subunit); SFO76986.1 (Multicomponent Na+:H+ antiporter subunit C); SFO77008.1 (Multisubunit sodium/proton antiporter, MrpD subunit)
Glucose catabolic process, and Nickel-dependent hydrogenase: SFP17732.1 (Ni,Fe-hydrogenase III large subunit); SFP17806.1 (Hydrogenase-4 component E); SFP17834.1 (Formate hydrogenlyase subunit 4); SFP17870.1 (Formate hydrogenlyase subunit 3/Multisubunit Na+/H+ antiporter, MnhD s); SFP17909.1 (Ni,Fe-hydrogenase III small subunit)
Anthrone oxygenase, and Cupin: SFO17838.1 (Uncharacterized membrane protein); SFO17864.1 (Uncharacterized conserved protein YbjT, contains NAD(P)-binding and DU); SFO49680.1 (AraC-type DNA-binding protein); SFO49699.1 (Uncharacterized conserved protein YbjT, contains NAD(P)-binding and DU); SFO49717.1 (Uncharacterized membrane protein)
Mixed, incl. Alpha/beta hydrolase fold, and Bisphenol degradation: SFN29967.1 (Acetyl esterase/lipase); SFN10634.1 (Hypothetical protein); SFN10661.1 (Hypothetical protein); SFN12820.1 (Acetyl esterase/lipase); SFN50419.1 (Acetyl esterase/lipase); SFN58115.1 (Trypsin); SFN58147.1 (Magnesium transporter NIPA); SFN58203.1 (Predicted flavoprotein CzcO associated with the cation diffusion facil); SFN93374.1 (Acetyl esterase/lipase); SFO12217.1 (Acetyl esterase/lipase); SFO47841.1 (Acetyl esterase); SFO54731.1 (Phenylacetone monooxygenase); SFO65401.1 (Acetyl esterase/lipase); SFO77384.1 (Acetyl esterase); SFO87113.1 (Primary-amine oxidase); SFP25707.1 (Acetyl esterase/lipase); SFP32962.1 (Predicted flavoprotein CzcO associated with the cation diffusion facil); SFP30563.1 (Acetyl esterase/lipase); SFP44524.1 (Predicted flavoprotein CzcO associated with the cation diffusion facil); SFP57016.1 (Acetyl esterase); SFP66631.1 (Hypothetical protein); SFP83591.1 (Acetyl esterase/lipase); SFP84716.1 (Trypsin); SFQ18473.1 (2-polyprenyl-6-methoxyphenol hydroxylase); SFQ18496.1 (fatty-acyl-CoA synthase); SFQ17446.1 (Arylformamidase); SFQ30153.1 (Serine protease inhibitor); SFQ35176.1 (NPCBM-associated, NEW3 domain of alpha-galactosidase); SFQ37501.1 (Snapalysin); SFQ41523.1 (Acetyl esterase/lipase)
Alpha/beta hydrolase fold, and Bisphenol degradation: SFN29967.1 (Acetyl esterase/lipase); SFN12820.1 (Acetyl esterase/lipase); SFN50419.1 (Acetyl esterase/lipase); SFN58203.1 (Predicted flavoprotein CzcO associated with the cation diffusion facil); SFN93374.1 (Acetyl esterase/lipase); SFO12217.1 (Acetyl esterase/lipase); SFO47841.1 (Acetyl esterase); SFO54731.1 (Phenylacetone monooxygenase); SFO65401.1 (Acetyl esterase/lipase); SFO77384.1 (Acetyl esterase); SFO87113.1 (Primary-amine oxidase); SFP25707.1 (Acetyl esterase/lipase); SFP32962.1 (Predicted flavoprotein CzcO associated with the cation diffusion facil); SFP30563.1 (Acetyl esterase/lipase); SFP44524.1 (Predicted flavoprotein CzcO associated with the cation diffusion facil); SFP57016.1 (Acetyl esterase); SFP66631.1 (Hypothetical protein); SFP83591.1 (Acetyl esterase/lipase); SFQ17446.1 (Arylformamidase); SFQ35176.1 (NPCBM-associated, NEW3 domain of alpha-galactosidase); SFQ41523.1 (Acetyl esterase/lipase)
Alpha/beta hydrolase fold, and Bisphenol degradation: SFN29967.1 (Acetyl esterase/lipase); SFN50419.1 (Acetyl esterase/lipase); SFN58203.1 (Predicted flavoprotein CzcO associated with the cation diffusion facil); SFO12217.1 (Acetyl esterase/lipase); SFO47841.1 (Acetyl esterase); SFO54731.1 (Phenylacetone monooxygenase); SFO65401.1 (Acetyl esterase/lipase); SFP25707.1 (Acetyl esterase/lipase); SFP30563.1 (Acetyl esterase/lipase); SFP44524.1 (Predicted flavoprotein CzcO associated with the cation diffusion facil); SFP83591.1 (Acetyl esterase/lipase); SFQ17446.1 (Arylformamidase); SFQ41523.1 (Acetyl esterase/lipase)
Lipase, GDXG, putative serine active site, and Bisphenol degradation: SFN50419.1 (Acetyl esterase/lipase); SFN58203.1 (Predicted flavoprotein CzcO associated with the cation diffusion facil); SFO12217.1 (Acetyl esterase/lipase); SFO47841.1 (Acetyl esterase); SFO54731.1 (Phenylacetone monooxygenase); SFP30563.1 (Acetyl esterase/lipase); SFP44524.1 (Predicted flavoprotein CzcO associated with the cation diffusion facil)
Metallocarboxypeptidase activity, and Peptidase S1A, chymotrypsin family: SFN10634.1 (Hypothetical protein); SFN10661.1 (Hypothetical protein); SFP84716.1 (Trypsin); SFQ30153.1 (Serine protease inhibitor); SFQ37501.1 (Snapalysin)
Mixed, incl. NmrA-like domain, and RNA polymerase sigma-70, ECF type: SFQ38458.1 (Pimeloyl-ACP methyl ester carboxylesterase); SFQ38474.1 (Uncharacterized conserved protein YbjT, contains NAD(P)-binding and DU); SFQ38489.1 (Pimeloyl-ACP methyl ester carboxylesterase); SFQ38505.1 (RNA polymerase, sigma subunit, ECF family); SFQ41809.1 (Pimeloyl-ACP methyl ester carboxylesterase); SFQ41831.1 (Non-heme chloroperoxidase); SFQ41853.1 (Predicted arabinose efflux permease, MFS family); SFQ41873.1 (DNA-binding transcriptional regulator, HxlR family)
DedA family, and HxlR-like helix-turn-helix: SFO76079.1 (Membrane protein DedA, SNARE-associated domain); SFP01968.1 (Hypothetical protein); SFP01994.1 (Membrane-associated protein); SFP02059.1 (DNA-binding transcriptional regulator, HxlR family); SFP02087.1 (Acetyltransferase (GNAT) domain-containing protein)
Mixed, incl. Tetracyclin repressor-like, C-terminal domain (WHG), and IclR helix-turn-helix domain: SFN50384.1 (Hypothetical protein); SFO57782.1 (DNA-binding transcriptional regulator, AcrR family); SFO54131.1 (NADP-dependent 3-hydroxy acid dehydrogenase YdfG); SFP03734.1 (DNA-binding transcriptional regulator, AcrR family); SFP03759.1 (Nucleoside-diphosphate-sugar epimerase); SFP03778.1 (NADP-dependent 3-hydroxy acid dehydrogenase YdfG); SFP23113.1 (Hypothetical protein); SFP23143.1 (DNA-binding transcriptional regulator, AcrR family); SFP33075.1 (Hypothetical protein); SFP33101.1 (WHG domain-containing protein); SFP33156.1 (IclR helix-turn-helix domain-containing protein); SFP33213.1 (Hypothetical protein)
Mixed, incl. Tetracyclin repressor-like, C-terminal domain (WHG), and enoyl-CoA hydratase activity: SFO57782.1 (DNA-binding transcriptional regulator, AcrR family); SFP03734.1 (DNA-binding transcriptional regulator, AcrR family); SFP03759.1 (Nucleoside-diphosphate-sugar epimerase); SFP03778.1 (NADP-dependent 3-hydroxy acid dehydrogenase YdfG); SFP23113.1 (Hypothetical protein); SFP23143.1 (DNA-binding transcriptional regulator, AcrR family)
Mixed, incl. Nitroreductase, and SnoaL-like domain: SFN32170.1 (SagB-type dehydrogenase domain-containing protein); SFN32193.1 (Hypothetical protein); SFN32223.1 (SnoaL-like domain-containing protein); SFN32248.1 (TAT (twin-arginine translocation) pathway signal sequence); SFQ47522.1 (Short-chain dehydrogenase); SFQ47541.1 (Hypothetical protein)
Phosphopantetheine binding, and Condensation domain: SFN32825.1 (Acyl-CoA synthetase (AMP-forming)/AMP-acid ligase II); SFN32893.1 (MbtH protein); SFN32920.1 (Amino acid adenylation domain-containing protein); SFN45346.1 (Acyl transferase domain-containing protein); SFN45369.1 (Acyl transferase domain-containing protein); SFN60824.1 (Amino acid adenylation domain-containing protein); SFN60854.1 (Amino acid adenylation domain-containing protein); SFN60883.1 (Non-ribosomal peptide synthase domain TIGR01720); SFN60914.1 (Non-ribosomal peptide synthase domain TIGR01720/amino acid adenylation); SFN60943.1 (Amino acid adenylation domain-containing protein); SFN60965.1 (MbtH protein); SFN61016.1 (Surfactin synthase thioesterase subunit); SFN90158.1 (Acyl-CoA synthetase (AMP-forming)/AMP-acid ligase II); SFO23612.1 (Fatty acid CoA ligase FadD32); SFO23723.1 (Phthiocerol/phenolphthiocerol synthesis type-I polyketide synthase D); SFO40004.1 (Condensation domain-containing protein); SFO45160.1 (Amino acid adenylation domain-containing protein); SFO45221.1 (MbtH protein); SFO44774.1 (Mycobactin phenyloxazoline synthetase); SFO44843.1 (2,3-dihydroxybenzoate-AMP ligase); SFO53148.1 (Methyltransferase, FkbM family/amino acid adenylation domain-containin); SFO58387.1 (Phosphopantetheine attachment site); SFO58406.1 (Thioesterase domain-containing protein); SFO58424.1 (Acyl transferase domain-containing protein); SFO58533.1 (Acyl transferase domain-containing protein); SFO58652.1 (Methyltransferase domain-containing protein); SFO58832.1 (Acyl transferase domain-containing protein); SFO58856.1 (Amino acid adenylation domain-containing protein); SFO58884.1 (Acyl transferase domain-containing protein); SFO58907.1 (Amino acid adenylation domain-containing protein); SFO58930.1 (Surfactin synthase thioesterase subunit); SFO58951.1 (Amino acid adenylation domain-containing protein); SFO58974.1 (Phosphopantetheine attachment site); SFO58995.1 (KR domain-containing protein); SFO75517.1 ([acyl-carrier-protein] S-malonyltransferase); SFO91382.1 (Fatty acid CoA ligase FadD32); SFP29171.1 (Amino acid adenylation domain-containing protein); SFP29557.1 (Nonribosomal peptide synthetase DhbF); SFP29197.1 (Methyltransferase, FkbM family/amino acid adenylation domain-containin); SFP29233.1 (Amino acid adenylation domain-containing protein); SFP31186.1 (Amino acid adenylation domain-containing protein); SFP31220.1 (Pyochelin synthetase); SFP50244.1 (4'-phosphopantetheinyl transferase); SFP69223.1 (Phosphopantetheine attachment site); SFP69316.1 (Thioesterase domain-containing protein); SFP69382.1 (Methyltransferase domain-containing protein); SFP69516.1 (Acyl transferase domain-containing protein); SFP69552.1 (Amino acid adenylation domain-containing protein); SFP82694.1 (Condensation domain-containing protein); SFP82876.1 (Acyl transferase domain-containing protein); SFQ36534.1 (Thioesterase domain-containing protein); SFQ37819.1 (8-amino-7-oxononanoate synthase); SFQ37916.1 (Beta-ketoacyl synthase, C-terminal domain); SFQ50179.1 (Phosphopantetheine attachment site); SFQ50411.1 (Phosphopantetheine attachment site); SFQ50674.1 (Amino acid adenylation domain-containing protein)
